Thiamine biosynthesis in Geothrix oryzae Red222

Genome GCF_030295385.1 (Acidobacteriota); 7 of 11 orthologous groups present.

- ThiC, 4-amino-2-methyl-5-hydroxymethylpyrimidine (HMP) synthase ThiC (COG0422; EC 4.1.99.17): QUD34_RS01895 (WP_286354896.1, 619 aa)
- ThiD, Hydroxymethylpyrimidine/phosphomethylpyrimidine kinase (COG0351; EC 2.7.1.49;EC 2.7.4.7): QUD34_RS09645 (WP_286353487.1, 275 aa)
- ThiS, Sulfur carrier protein ThiS (COG2104): QUD34_RS02020 (WP_286354920.1, 65 aa), QUD34_RS10210 (WP_286353598.1, 84 aa), QUD34_RS15065 (WP_286354517.1, 66 aa)
- ThiE, Thiamine monophosphate synthase (COG0352; EC 2.5.1.3): QUD34_RS10185 (WP_286353593.1, 382 aa), QUD34_RS13740 (WP_286354276.1, 188 aa)
- ThiG, Thiazole synthase ThiGH, ThiG subunit (COG2022; EC 2.8.1.10): QUD34_RS00125 (WP_286354550.1, 258 aa)
- ThiH, 2-iminoacetate synthase ThiH (COG1060; EC 4.1.99.19): QUD34_RS08730 (WP_286353308.1, 375 aa), QUD34_RS09075 (WP_286353375.1, 369 aa), QUD34_RS11390 (WP_286353826.1, 470 aa)
- ThiL, Thiamine monophosphate kinase (COG0611; EC 2.7.4.16): QUD34_RS08985 (WP_286353357.1, 305 aa)
Not found in this genome: ThiI (COG0301), ThiM (COG2145), ThiN (COG1564), ThiR (COG1992)
